Malonyl-CoA biosynthesis in Pseudomonas indica

Class: Lipid metabolism. Proteins placed by automatic annotation (unreviewed entries).

Sub-pathway: malonyl-CoA from acetyl-CoA
Step 1 of 1: biotin carboxylase (EC 6.3.4.14). Genes: SAMN05216186_12121 (A0A1G9K1Z7), SAMN05216186_13927 (A0A1G9PN90)
  N(6)-biotinyl-L-lysyl-[protein] + hydrogencarbonate + ATP = N(6)-carboxybiotinyl-L-lysyl-[protein] + ADP + phosphate + H(+) [RHEA:13501]
Step 1 of 1: acetyl-CoA carboxytransferase (EC 2.1.3.15). Genes: accA (SAMN05216186_102149, A0A1G8VA05), accD (SAMN05216186_10790, A0A1G9C2D5)
  N(6)-carboxybiotinyl-L-lysyl-[protein] + acetyl-CoA = N(6)-biotinyl-L-lysyl-[protein] + malonyl-CoA [RHEA:54728]
